Organism: Magnolia biondii
Source: MapMan bin assignment (PLAZA 5.0)

Genes assigned to this bin (2):
- MBI10_g00752_MAGBIO
- MBI16_g36843_MAGBIO

MapMan bin: Phytohormone action > signalling peptides > NCRP (non-cysteine-rich-peptide) category > CIF-peptide activity > CIF-precursor polypeptide
Identifier: 11.10.1.4.2
Parent bin: Phytohormone action > signalling peptides > NCRP (non-cysteine-rich-peptide) category > CIF-peptide activity
